CTP biosynthesis via de novo pathway in Methanobrevibacter thaueri

Class: Pyrimidine metabolism. Proteins placed by automatic annotation (unreviewed entries).

Sub-pathway: UDP from UMP (UMPK route)
Step 1 of 1: UMP kinase (EC 2.7.4.22). Genes: mosA (MBBTH_09620, A0A315XLY4)
  UMP + ATP = UDP + ADP [RHEA:24400]

Sub-pathway: CTP from UDP
Step 2 of 2: CTP synthase (glutamine hydrolyzing) (EC 6.3.4.2). Genes: pyrG (MBBTH_06150, A0A315XMQ1)
  UTP + L-glutamine + ATP + H2O = CTP + L-glutamate + ADP + phosphate + 2 H(+) [RHEA:26426]
  UTP + NH4(+) + ATP = CTP + ADP + phosphate + 2 H(+) [RHEA:16597]
  L-glutamine + H2O = L-glutamate + NH4(+) [RHEA:15889]
